A KEGG organism pathway
Organism: Thiohalobacter thiocyanaticus (Prokaryotes > Bacteria > other Gammaproteobacteria > Thiohalobacter)
Genes are placed on KEGG's reference pathway by orthology. The organism may not use every step.

[Reaction sequence 1 (genes listed for only part of it)]
1. 5-Phospho-alpha-D-ribose 1-diphosphate <=> 1-(5-Phospho-D-ribosyl)-ATP. 1-(5-Phospho-D-ribosyl)-ATP + Diphosphate <=> ATP + 5-Phospho-alpha-D-ribose 1-diphosphate (R01071, EC 2.4.2.17). Catalysed by ATP phosphoribosyltransferase: FOKN1_1038; ATP phosphoribosyltransferase regulatory subunit: FOKN1_2493.
2. 1-(5-Phospho-D-ribosyl)-ATP => Phosphoribosyl-AMP. 1-(5-Phospho-D-ribosyl)-ATP + H2O <=> Phosphoribosyl-AMP + Diphosphate (R04035, EC 3.6.1.31). Catalysed by phosphoribosyl-ATP pyrophosphohydrolase: FOKN1_0380.
3. Phosphoribosyl-AMP => 5-(5-Phospho-D-ribosylaminoformimino)-1-(5-phosphoribosyl)-imidazole-4-carboxamide. Phosphoribosyl-AMP + H2O <=> 5-(5-Phospho-D-ribosylaminoformimino)-1-(5-phosphoribosyl)-imidazole-4-carboxamide (R04037, EC 3.5.4.19). Catalysed by phosphoribosyl-AMP cyclohydrolase: FOKN1_0381.
4. 5-(5-Phospho-D-ribosylaminoformimino)-1-(5-phosphoribosyl)-imidazole-4-carboxamide <=> N-(5'-Phospho-D-1'-ribulosylformimino)-5-amino-1-(5''-phospho-D-ribosyl)-4-imidazolecarboxamide (R04640, EC 5.3.1.16). Catalysed by phosphoribosylformimino-5-aminoimidazole carboxamide ribotide isomerase: FOKN1_0383.
5. N-(5'-Phospho-D-1'-ribulosylformimino)-5-amino-1-(5''-phospho-D-ribosyl)-4-imidazolecarboxamide => D-erythro-1-(Imidazol-4-yl)glycerol 3-phosphate. N-(5'-Phospho-D-1'-ribulosylformimino)-5-amino-1-(5''-phospho-D-ribosyl)-4-imidazolecarboxamide + L-Glutamine <=> D-erythro-1-(Imidazol-4-yl)glycerol 3-phosphate + 1-(5'-Phosphoribosyl)-5-amino-4-imidazolecarboxamide + L-Glutamate (R04558, EC 4.3.2.10). Catalysed by imidazole glycerol-phosphate synthase subunit HisF: FOKN1_0382; imidazole glycerol-phosphate synthase subunit HisH: FOKN1_0384.
6. D-erythro-1-(Imidazol-4-yl)glycerol 3-phosphate => 3-(Imidazol-4-yl)-2-oxopropyl phosphate. D-erythro-1-(Imidazol-4-yl)glycerol 3-phosphate <=> 3-(Imidazol-4-yl)-2-oxopropyl phosphate + H2O (R03457, EC 4.2.1.19). Catalysed by imidazoleglycerol-phosphate dehydratase: FOKN1_0385.
7. 3-(Imidazol-4-yl)-2-oxopropyl phosphate <=> L-Histidinol phosphate. L-Histidinol phosphate + 2-Oxoglutarate <=> 3-(Imidazol-4-yl)-2-oxopropyl phosphate + L-Glutamate (R03243, EC 2.6.1.9). Catalysed by histidinol-phosphate aminotransferase: FOKN1_1253, FOKN1_2183, FOKN1_1040.
8. L-Histidinol phosphate => L-Histidinol. Reaction R03013. No gene is listed for this step.
9. L-Histidinol => L-Histidinal. L-Histidinol + NAD+ <=> L-Histidinal + NADH + H+ (R03012, EC 1.1.1.23). Catalysed by histidinol dehydrogenase: FOKN1_1039.
10. L-Histidinal => L-Histidine. L-Histidinal + H2O + NAD+ <=> L-Histidine + NADH + H+ (R01163, EC 1.1.1.23). Catalysed by histidinol dehydrogenase: FOKN1_1039.

[Further reactions]
- L-Histidine => Hercynine. L-Histidine + 3 S-Adenosyl-L-methionine + H+ <=> Hercynine + 3 S-Adenosyl-L-homocysteine (R01169, EC 2.1.1.44). Catalysed by L-histidine Nalpha-methyltransferase: FOKN1_1610.

The pathway described above: Histidine metabolism - Thiohalobacter thiocyanaticus
KEGG pathway ttc00340
Class: Metabolism > Amino acid metabolism

[Modules complete in this genome]
- Histidine biosynthesis, PRPP => histidine (M00026)
